# Phytohormone action > signalling peptides > NCRP (non-cysteine-rich-peptide) category > PNP-peptide activity > PNP peptide receptor (PNP-R)

Organism: Tripterygium wilfordii
Source: MapMan bin assignment (PLAZA 5.0)

Genes assigned to this bin (3):
- TWI53G0779
- TWI74G0649
- TWI75G0918

Identifier: 11.10.1.12.2
Parent bin: Phytohormone action > signalling peptides > NCRP (non-cysteine-rich-peptide) category > PNP-peptide activity
